Pathway: Methane metabolism - Acetobacterium wieringae
KEGG pathway awi00680
Organism: Acetobacterium wieringae (Prokaryotes > Bacteria > Clostridia > Acetobacterium)
Derived from the reference map by orthology, which does not show that the pathway is active here.
Class: Metabolism > Energy metabolism

Methane is metabolized principally by methanotrophs and methanogens in the global carbon cycle. Methanotrophs consume methane as the only source of carbon, while methanogens produce methane as a metabolic byproduct. Methylotrophs, which are microorganisms that can obtain energy for growth by oxidizing one-carbon compounds, such as methanol and methane, are situated between methanotrophs and methanogens. Methanogens can obtain energy for growth by converting a limited number of substrates to methane under anaerobic conditions. Three types of methanogenic pathways are known: CO2 to methane, methanol to methane, and acetate to methane. Methanogens use 2-mercaptoethanesulfonate (CoM; coenzyme M) as the terminal methyl carrier in methanogenesis and have four enzymes for CoM biosynthesis. Coenzyme B-Coenzyme M heterodisulfide reductase (Hdr), requiring for the final reaction steps of methanogenic pathway, is divided into two types: cytoplasmic HdrABC in most methanogens and membrane-bound HdrED in Methanosarcina species. In methanotrophs and methyltrophs methane is oxidized to form formaldehyde, which is at the diverging point for further oxidation to CO2 for energy source and assimilation for biosynthesis. There are three pathways that convert formaldehyde to C2 or C3 compounds: serine pathway, ribulose monophosphate pathway, and xylulose monophosphate pathway. The first two pathways are found in prokaryotes and the third is found in yeast. As a special case of methylotrophs, various amines can be used as carbon sources in trimethylamine metabolism.

## Serine biosynthesis, glycerate-3P => serine (module M00020, partly present)
1. 3-Phospho-D-glycerate => 3-Phosphonooxypyruvate. 3-Phospho-D-glycerate + NAD+ <=> 3-Phosphonooxypyruvate + NADH + H+ (R01513, EC 1.1.1.95). Catalysed by D-3-phosphoglycerate dehydrogenase / 2-oxoglutarate reductase: CHL1_000691.
2. 3-Phosphonooxypyruvate => O-Phospho-L-serine. O-Phospho-L-serine + 2-Oxoglutarate <=> 3-Phosphonooxypyruvate + L-Glutamate (R04173, EC 2.6.1.52). Catalysed by phosphoserine aminotransferase: serC (CHL1_000690).
3. O-Phospho-L-serine => L-Serine. Reaction R00582. No gene is listed for this step.

## Formaldehyde assimilation, ribulose monophosphate pathway (module M00345, partly present)
1. D-Ribulose 5-phosphate + Formaldehyde => D-arabino-Hex-3-ulose 6-phosphate. Reaction R05338. No gene is listed for this step.
2. D-arabino-Hex-3-ulose 6-phosphate => D-Fructose 6-phosphate. Reaction R05339. No gene is listed for this step.
3. D-Fructose 6-phosphate => D-Fructose 1,6-bisphosphate. ATP + D-Fructose 6-phosphate <=> ADP + D-Fructose 1,6-bisphosphate (R00756, EC 2.7.1.11). Catalysed by 6-phosphofructokinase 1: CHL1_002573; ATP-dependent phosphofructokinase / diphosphate-dependent phosphofructokinase: CHL1_002939.
4. D-Fructose 1,6-bisphosphate <=> D-Glyceraldehyde 3-phosphate. D-Fructose 1,6-bisphosphate <=> Glycerone phosphate + D-Glyceraldehyde 3-phosphate (R01068, EC 4.1.2.13). Catalysed by fructose-bisphosphate aldolase, class I: CHL1_003483; fructose-bisphosphate aldolase, class II: CHL1_001983, fba (CHL1_002665).

## Further reactions
Glycine => L-Serine. 5,10-Methylenetetrahydrofolate + Glycine + H2O <=> Tetrahydrofolate + L-Serine (R00945, EC 2.1.2.1). Catalysed by glycine hydroxymethyltransferase: CHL1_002437.
Hydroxypyruvate => D-Glycerate. D-Glycerate + NAD+ <=> Hydroxypyruvate + NADH + H+ (R01388, EC 1.1.1.29). Catalysed by glycerate dehydrogenase: CHL1_001276.
2-Phospho-D-glycerate <=> Phosphoenolpyruvate. 2-Phospho-D-glycerate <=> Phosphoenolpyruvate + H2O (R00658, EC 4.2.1.11). Catalysed by enolase 1/2/3: eno (CHL1_003089).
CO2 => Formylmethanofuran. Formylmethanofuran + 2 Oxidized ferredoxin + H2O <=> Methanofuran + 2 Reduced ferredoxin + CO2 + 2 H+ (R03015, EC 1.2.7.12). Catalysed by formylmethanofuran dehydrogenase subunit E: CHL1_002717, CHL1_002823, CHL1_000120.
Acetate <=> Acetyl phosphate. ATP + Acetate <=> ADP + Acetyl phosphate (R00315, EC 2.7.2.1). Catalysed by acetate kinase: CHL1_002092.
Acetyl-CoA => 5-Methyl-5,6,7,8-tetrahydromethanopterin. Acetyl-CoA + 5,6,7,8-Tetrahydromethanopterin <=> CoA + 5-Methyl-5,6,7,8-tetrahydromethanopterin + CO (R09096). Catalysed by acetyl-CoA decarbonylase/synthase, CODH/ACS complex subunit delta: CHL1_002706; acetyl-CoA decarbonylase/synthase, CODH/ACS complex subunit gamma: CHL1_002705.
(2R)-3-Sulfolactate => 3-Sulfopyruvate. (2R)-3-Sulfolactate + NAD+ <=> 3-Sulfopyruvate + NADH + H+ (R07136, EC 1.1.1.337). Catalysed by L-2-hydroxycarboxylate dehydrogenase (NAD+): CHL1_001481.
Dimethylamine => 2-(Methylthio)ethanesulfonate. Dimethylamine + Coenzyme M <=> 2-(Methylthio)ethanesulfonate + Methylamine (R09999, EC 2.1.1.247, 2.1.1.249). Catalysed by dimethylamine corrinoid protein: CHL1_002429.
Trimethylamine => 2-(Methylthio)ethanesulfonate. Trimethylamine + Coenzyme M <=> 2-(Methylthio)ethanesulfonate + Dimethylamine (R09124, EC 2.1.1.250). Catalysed by trimethylamine---corrinoid protein Co-methyltransferase: CHL1_000711, CHL1_000712, CHL1_002430; trimethylamine corrinoid protein: CHL1_003002.
D-Fructose 1,6-bisphosphate => D-Fructose 6-phosphate. D-Fructose 1,6-bisphosphate + H2O <=> D-Fructose 6-phosphate + Orthophosphate (R00762, EC 3.1.3.11). Catalysed by fructose-1,6-bisphosphatase III: CHL1_002951.
CO2 <=> CO. CO + H2O + 2 Oxidized ferredoxin <=> CO2 + 2 Reduced ferredoxin + 2 H+ (R07157, EC 1.2.7.4). Catalysed by anaerobic carbon-monoxide dehydrogenase iron sulfur subunit: CHL1_001820; anaerobic carbon-monoxide dehydrogenase catalytic subunit: cooS (CHL1_001821), cooS (CHL1_002703).
CO => Acetyl-CoA. Acetyl-CoA + Tetrahydrosarcinapterin <=> CoA + 5-Methyl-H4SPT + CO (R10219). Catalysed by acetyl-CoA decarbonylase/synthase, CODH/ACS complex subunit delta: CHL1_002706; acetyl-CoA decarbonylase/synthase, CODH/ACS complex subunit gamma: CHL1_002705.
L-Serine => 5,10-Methylenetetrahydromethanopterin. L-Serine + 5,6,7,8-Tetrahydromethanopterin <=> 5,10-Methylenetetrahydromethanopterin + Glycine + H2O (R09099, EC 2.1.2.1). Catalysed by glycine hydroxymethyltransferase: CHL1_002437.
2-Phospho-D-glycerate <=> 3-Phospho-D-glycerate (R01518, EC 5.4.2.12). Catalysed by 2,3-bisphosphoglycerate-independent phosphoglycerate mutase: gpmI (CHL1_001082).
CO2 => Formate. Formate + NADP+ <=> CO2 + NADPH + H+ (R00134, EC 1.17.1.10). Catalysed by formate dehydrogenase (NADP+) alpha subunit: fdhF (CHL1_000121).
Formate => CO2. Formate + NAD+ <=> H+ + CO2 + NADH (R00519, EC 1.17.1.9). Catalysed by formate dehydrogenase major subunit: CHL1_002108.
Formylmethanofuran => Formate. Formylmethanofuran + H2O <=> Formate + Methanofuran (R08060, EC 1.2.7.12). Catalysed by formylmethanofuran dehydrogenase subunit E: CHL1_002717, CHL1_002823, CHL1_000120.
Acetyl-CoA => Pyruvate. 2 Reduced ferredoxin + Acetyl-CoA + CO2 + 2 H+ <=> 2 Oxidized ferredoxin + Pyruvate + CoA (R01196, EC 1.2.7.1). Catalysed by pyruvate ferredoxin oxidoreductase alpha subunit: porA (CHL1_002290); pyruvate ferredoxin oxidoreductase beta subunit: CHL1_002291; pyruvate ferredoxin oxidoreductase delta subunit: CHL1_002289; pyruvate ferredoxin oxidoreductase gamma subunit: CHL1_002288.
Coenzyme F420 => Coenzyme F420-3. ATP + Coenzyme F420 + L-Glutamate <=> ADP + Coenzyme F420-3 + Orthophosphate (R09401, EC 6.3.2.32). Catalysed by gamma-F420-2:alpha-L-glutamate ligase: CHL1_000930, CHL1_000931.

## Compounds on the reference map, across all species
CO2; Pyruvate; Acetyl-CoA; Acetate; Oxaloacetate; Glycine; Glyoxylate; Formate; L-Serine; Formaldehyde; Phosphoenolpyruvate; L-Tyrosine; D-Fructose 6-phosphate; Tetrahydrofolate; Glycerone phosphate; D-Glyceraldehyde 3-phosphate; Methanol; 5,10-Methylenetetrahydrofolate; (S)-Malate; Hydroxypyruvate; Glycerone; 3-Phospho-D-glycerate; D-Ribulose 5-phosphate; Methylamine; Acetyl phosphate; D-Xylulose 5-phosphate; CO; D-Glycerate; 2-Oxoadipate; D-Fructose 1,6-bisphosphate; Tyramine; Dimethylamine; Trimethylamine; Sulfoacetaldehyde; 2-Phospho-D-glycerate; Methanofuran; Coenzyme F420; Formylmethanofuran; O-Phospho-L-serine; S-Formylglutathione; N-Methyl-L-glutamate; Reduced coenzyme F420; Trimethylamine N-oxide; 5,6,7,8-Tetrahydromethanopterin; 5-Formyl-5,6,7,8-tetrahydromethanopterin; Methane; 3-Phosphonooxypyruvate; Coenzyme M; 2-(Methylthio)ethanesulfonate; 5,10-Methenyltetrahydromethanopterin; L-Malyl-CoA; 5,10-Methylenetetrahydromethanopterin; 5-Methyl-5,6,7,8-tetrahydromethanopterin; Coenzyme B; 5-Amino-6-(1-D-ribitylamino)uracil; Coenzyme M 7-mercaptoheptanoylthreonine-phosphate heterodisulfide; 3-Sulfopyruvate; D-arabino-Hex-3-ulose 6-phosphate; (2R)-O-Phospho-3-sulfolactate; (2R)-3-Sulfolactate; S-(Hydroxymethyl)glutathione; (R)-(Homo)2-citrate; 2-Oxopimelate; 2-Oxosuberate; 7-Oxoheptanoic acid; 7-Mercaptoheptanoic acid; 7-Mercaptoheptanoylthreonine; (-)-threo-Iso(homo)2-citrate; (R)-(Homo)3-citrate; (-)-threo-Iso(homo)3-citrate; 5-Methyl-H4SPT; Tetrahydrosarcinapterin; Coenzyme F420-3; Coenzyme F420-1; Coenzyme F420-0; 7,8-Didemethyl-8-hydroxy-5-deazariboflavin; (2S)-Lactyl-2-diphospho-5'-guanosine; (2S)-2-Phospholactate; cis-(Homo)2-aconitate; cis-(Homo)3-aconitate; gamma-Glutamyltyramine; (5-Formylfuran-3-yl)methyl phosphate; [5-(Aminomethyl)furan-3-yl]methyl phosphate; [5-(Aminomethyl)furan-3-yl]methyl diphosphate; (4-{4-[2-(gamma-L-Glutamylamino)ethyl]phenoxymethyl}furan-2-yl)methanamine; 5-Amino-5-(4-hydroxybenzyl)-6-(D-ribitylimino)-5,6-dihydrouracil; Dehydro coenzyme F420-0; Enolpyruvoyl-2-diphospho-5'-guanosine

## Related pathways
Glycolysis / Gluconeogenesis; Pentose phosphate pathway; Glycine, serine and threonine metabolism; Lysine biosynthesis; Glyoxylate and dicarboxylate metabolism; Other carbon fixation pathways; Riboflavin metabolism; Folate biosynthesis; Nitrogen metabolism; Sulfur metabolism
